Pathway: Viral life cycle - HIV-1 - Cryptotermes secundus (drywood termite)
KEGG pathway csec03250
Organism: Cryptotermes secundus (drywood termite) (Eukaryotes > Animals > Insects > other Insecta)
The steps and any description are KEGG's general ones. This genome's genes are matched to them by orthology.
Class: Genetic Information Processing > Information processing in viruses

Interactions and regulation (reference wiring, genes placed by orthology):
- Key: -> activation, -| inhibition, => induced expression, =| repressed expression, --- binding, -+- dissociation, ..> indirect effect, -/- lost interaction, ... state change.
- 111870038 [HGS] --- TSG101
- Tnpo-SR --- Cpsf6
- Cpsf6 --- Tnpo-SR
- Ran --- emb
- Cdk9 phosphorylates NELF-B group (NELF-B, TH1, Nelf-E, 111862888 [WHSC2]) and spt4/Spt5

Genes:
- BicD (111875700): protein bicaudal [K18739]
- fal (111862134): deoxynucleoside triphosphate triphosphohydrolase SAMHD1 isoform X1 [K22544; EC 3.1.5.-]
- Jasper (111869498): PC4 and SFRS1-interacting protein [K25057]
- 111875298: peptidyl-prolyl cis-trans isomerase Pin1 isoform X2 [K09578; EC 5.2.1.8]
- Snr1 (111867587): SWI/SNF-related matrix-associated actin-dependent regulator of chromatin subfamily [K11648]
- Cpsf6 (111863683): cleavage and polyadenylation specificity factor subunit CG7185 isoform X1 [K14398]
- Tnpo-SR (111862077): transportin-3 isoform X1 [K15436]
- Nup358 (111872234): E3 SUMO-protein ligase RanBP2 isoform X1 [K12172; EC 2.3.2.-]
- Nup153 (111864827): nuclear pore complex protein Nup153 isoform X1 [K14296]
- nej (111870880): CREB-binding protein [K04498; EC 2.3.1.48]
- Gcn5 (111864565): histone acetyltransferase KAT2A isoform X1 [K06062; EC 2.3.1.48]
- Cdk9 (111873006): cyclin-dependent kinase 9 [K02211; EC 2.7.11.22, 2.7.11.23]
- 111867975: cyclin-T isoform X1 [K15188]
- Su(Tpl) (111871016): RNA polymerase II elongation factor Ell [K15183]
- 111866300: protein ENL [K15187]
- 111862888: negative elongation factor [K15179]
- NELF-B (111868524): negative elongation factor [K15180]
- TH1 (111874395): negative elongation factor [K15181]
- Nelf-E (111861287): negative elongation factor E [K15182]
- spt4 (111870647): transcription elongation factor SPT4 isoform X1 [K15171]
- Spt5 (111870503): transcription elongation factor SPT5 [K15172]
- emb (111862693): exportin-1 [K14290]
- Ran (111867160): GTP-binding nuclear protein Ran [K07936]
- 111873058: furin-like protease 1 isoform X1 [K01349; EC 3.4.21.75]
- 111870038: hepatocyte growth factor-regulated tyrosine kinase substrate [K12182]
- TSG101 (111861808): tumor susceptibility gene 101 protein isoform X1 [K12183]
- 111867234: charged multivesicular body protein 6-A isoform X1 [K12195]
- 111870126: charged multivesicular body protein 6-A [K12195]
- shrb (111868070): charged multivesicular body protein 4b [K12194]
- 111868982: charged multivesicular body protein 4b [K12194]
- ALiX (111871306): programmed cell death 6-interacting protein [K12200]
- Vps4 (111861581): vacuolar protein sorting-associated protein 4B isoform X1 [K12196]
- 111864765: vacuolar protein sorting-associated protein 4 [K12196]
